Pentose phosphate pathway - Corynebacterium faecale
KEGG pathway cfac00030
Organism: Corynebacterium faecale (Prokaryotes > Bacteria > Actinomycetota > Corynebacterium)
Genes are placed on KEGG's reference pathway by orthology. The organism may not use every step.
Class: Metabolism > Carbohydrate metabolism

The pentose phosphate pathway is a process of glucose turnover that produces NADPH as reducing equivalents and pentoses as essential parts of nucleotides. There are two different phases in the pathway. One is irreversible oxidative phase in which glucose-6P is converted to ribulose-5P by oxidative decarboxylation, and NADPH is generated. The other is reversible non-oxidative phase in which phosphorylated sugars are interconverted to generate xylulose-5P, ribulose-5P, and ribose-5P. Phosphoribosyl pyrophosphate (PRPP) formed from ribose-5P is an activated compound used in the biosynthesis of histidine and purine/pyrimidine nucleotides. This pathway map also shows the Entner-Doudoroff pathway where 6-P-gluconate is dehydrated and then cleaved into pyruvate and glyceraldehyde-3P.

Pentose phosphate pathway (Pentose phosphate cycle) (module M00004, complete in this genome):
(1) beta-D-Glucose 6-phosphate => D-Glucono-1,5-lactone 6-phosphate. beta-D-Glucose 6-phosphate + NADP+ <=> D-Glucono-1,5-lactone 6-phosphate + NADPH + H+ (R02736, EC 1.1.1.363, 1.1.1.49). Catalysed by glucose-6-phosphate 1-dehydrogenase: zwf (CFAEC_07535). Alternatively: beta-D-Glucose 6-phosphate + NAD+ <=> D-Glucono-1,5-lactone 6-phosphate + NADH + H+ (R10907, EC 1.1.1.363). Catalysed by glucose-6-phosphate 1-dehydrogenase: zwf.
(2) D-Glucono-1,5-lactone 6-phosphate => 6-Phospho-D-gluconate. D-Glucono-1,5-lactone 6-phosphate + H2O <=> 6-Phospho-D-gluconate (R02035, EC 3.1.1.31). Catalysed by 6-phosphogluconolactonase: pgl (CFAEC_07545).
(3) 6-Phospho-D-gluconate => D-Ribulose 5-phosphate. 6-Phospho-D-gluconate + NADP+ <=> D-Ribulose 5-phosphate + CO2 + NADPH + H+ (R01528, EC 1.1.1.44). Catalysed by 6-phosphogluconate dehydrogenase: gndA (CFAEC_07020). Alternatively: 6-Phospho-D-gluconate + NAD+ <=> D-Ribulose 5-phosphate + CO2 + NADH + H+ (R10221, EC 1.1.1.343). Catalysed by 6-phosphogluconate dehydrogenase: gndA.
(4) D-Ribulose 5-phosphate <=> D-Xylulose 5-phosphate (R01529, EC 5.1.3.1). Catalysed by ribulose-phosphate 3-epimerase: rpe (CFAEC_07640).
(5) From the product of step 3: D-Ribulose 5-phosphate <=> D-Ribose 5-phosphate. D-Ribose 5-phosphate <=> D-Ribulose 5-phosphate (R01056, EC 5.3.1.6). Catalysed by ribose 5-phosphate isomerase B: rpiB (CFAEC_10645).
(6) D-Ribose 5-phosphate + D-Xylulose 5-phosphate <=> Sedoheptulose 7-phosphate + D-Glyceraldehyde 3-phosphate. Sedoheptulose 7-phosphate + D-Glyceraldehyde 3-phosphate <=> D-Ribose 5-phosphate + D-Xylulose 5-phosphate (R01641, EC 2.2.1.1). Catalysed by transketolase: tkt (CFAEC_07525).
(7) Sedoheptulose 7-phosphate + D-Glyceraldehyde 3-phosphate <=> D-Erythrose 4-phosphate + D-Fructose 6-phosphate (R08575, EC 2.2.1.2). Catalysed by transaldolase: tal (CFAEC_07530).
(8) D-Erythrose 4-phosphate + D-Xylulose 5-phosphate <=> D-Fructose 6-phosphate + D-Glyceraldehyde 3-phosphate. D-Fructose 6-phosphate + D-Glyceraldehyde 3-phosphate <=> D-Erythrose 4-phosphate + D-Xylulose 5-phosphate (R01067, EC 2.2.1.1). Catalysed by transketolase: tkt.
(9) D-Fructose 6-phosphate <=> alpha-D-Glucose 6-phosphate. alpha-D-Glucose 6-phosphate <=> D-Fructose 6-phosphate (R13199, EC 5.3.1.9). Catalysed by glucose-6-phosphate isomerase: pgi (CFAEC_03790).
(10) alpha-D-Glucose 6-phosphate <=> beta-D-Glucose 6-phosphate (R02739, EC 5.3.1.9). Catalysed by glucose-6-phosphate isomerase: pgi.

Formaldehyde assimilation, ribulose monophosphate pathway (module M00345, partly present):
(1) D-Ribulose 5-phosphate + Formaldehyde <=> D-arabino-Hex-3-ulose 6-phosphate. Reaction R05338. No gene is listed for this step.
(2) D-arabino-Hex-3-ulose 6-phosphate <=> D-Fructose 6-phosphate. Reaction R05339. No gene is listed for this step.
(3) D-Fructose 6-phosphate => D-Fructose 1,6-bisphosphate. ATP + D-Fructose 6-phosphate <=> ADP + D-Fructose 1,6-bisphosphate (R00756, EC 2.7.1.11). Catalysed by ATP-dependent phosphofructokinase / diphosphate-dependent phosphofructokinase: pfkA (CFAEC_05985).
(4) D-Fructose 1,6-bisphosphate <=> D-Glyceraldehyde 3-phosphate. D-Fructose 1,6-bisphosphate <=> Glycerone phosphate + D-Glyceraldehyde 3-phosphate (R01068, EC 4.1.2.13). Catalysed by fructose-bisphosphate aldolase, class II: fba (CFAEC_12040).

Further reactions:
  D-Ribose 5-phosphate <=> 5-Phospho-alpha-D-ribose 1-diphosphate. ATP + D-Ribose 5-phosphate <=> AMP + 5-Phospho-alpha-D-ribose 1-diphosphate (R01049, EC 2.7.6.1). Catalysed by ribose-phosphate pyrophosphokinase: prs (CFAEC_04185).
  D-Fructose 6-phosphate <=> D-Fructose 1,6-bisphosphate. Diphosphate + D-Fructose 6-phosphate <=> Orthophosphate + D-Fructose 1,6-bisphosphate (R00764, EC 2.7.1.90). Catalysed by ATP-dependent phosphofructokinase / diphosphate-dependent phosphofructokinase: pfkA.
  D-Fructose 1,6-bisphosphate => D-Fructose 6-phosphate. D-Fructose 1,6-bisphosphate + H2O <=> D-Fructose 6-phosphate + Orthophosphate (R00762, EC 3.1.3.11). Catalysed by fructose-1,6-bisphosphatase II: glpX (CFAEC_04480).
  alpha-D-Glucose 6-phosphate <=> beta-D-Fructose 6-phosphate (R02740, EC 5.3.1.9). Catalysed by glucose-6-phosphate isomerase: pgi.
  D-Gluconic acid => 6-Phospho-D-gluconate. ATP + D-Gluconic acid <=> ADP + 6-Phospho-D-gluconate (R01737, EC 2.7.1.12). Catalysed by gluconokinase: gntK (CFAEC_10870); gluconokinase: xylB2 (CFAEC_13240).
  D-Ribose <=> D-Ribose 5-phosphate. ATP + D-Ribose <=> ADP + D-Ribose 5-phosphate (R01051, EC 2.7.1.15). Catalysed by ribokinase: rbsK (CFAEC_06480).
  alpha-D-Ribose 1-phosphate <=> D-Ribose 5-phosphate (R01057, EC 5.4.2.2). Catalysed by phosphoglucomutase: pgm (CFAEC_11105).
  2-Deoxy-D-ribose 5-phosphate <=> D-Glyceraldehyde 3-phosphate. 2-Deoxy-D-ribose 5-phosphate <=> D-Glyceraldehyde 3-phosphate + Acetaldehyde (R01066, EC 4.1.2.4). Catalysed by deoxyribose-phosphate aldolase: deoC (CFAEC_01605).
  Deoxyribose <=> 2-Deoxy-D-ribose 5-phosphate. 2-Deoxy-D-ribose 5-phosphate + ADP <=> Deoxyribose + ATP (R02750, EC 2.7.1.15). Catalysed by ribokinase: rbsK.

Modules complete in this genome:
  Pentose phosphate pathway (Pentose phosphate cycle) (M00004)
  PRPP biosynthesis, ribose-5P => PRPP (M00005)
  Pentose phosphate pathway, oxidative phase, glucose-6P => ribulose-5P (M00006)
  Pentose phosphate pathway, non-oxidative phase, fructose-6P => ribose-5P (M00007)
